Butanoate metabolism - Rouxiella badensis subsp. acadiensis
KEGG pathway rbad00650
Organism: Rouxiella badensis subsp. acadiensis (Prokaryotes > Bacteria > Enterobacteria > Rouxiella)
Genes are placed on KEGG's reference pathway by orthology. The organism may not use every step.
Class: Metabolism > Carbohydrate metabolism

[GABA (gamma-Aminobutyrate) shunt (module M00027, partly present)]
Step 1: L-Glutamate => 4-Aminobutanoate. Reaction R00261. No gene is listed for this step.
Step 2: 4-Aminobutanoate <=> Succinate semialdehyde. 4-Aminobutanoate + 2-Oxoglutarate <=> Succinate semialdehyde + L-Glutamate (R01648, EC 2.6.1.19). Catalysed by 4-aminobutyrate aminotransferase: gabT (H2866_00280); 4-aminobutyrate aminotransferase / (S)-3-amino-2-methylpropionate transaminase / 5-aminovalerate transaminase: gabT (H2866_20230).
Step 3: Succinate semialdehyde => Succinate. Succinate semialdehyde + NAD+ + H2O <=> Succinate + NADH + H+ (R00713, EC 1.2.1.16, 1.2.1.24). Catalysed by succinate-semialdehyde dehydrogenase / glutarate-semialdehyde dehydrogenase: H2866_10055, H2866_13950; succinate-semialdehyde dehydrogenase: H2866_18875. Alternatively: Succinate semialdehyde + NADP+ + H2O <=> Succinate + NADPH + H+ (R00714, EC 1.2.1.16, 1.2.1.79). Catalysed by succinate-semialdehyde dehydrogenase / glutarate-semialdehyde dehydrogenase: H2866_10055, H2866_13950; succinate-semialdehyde dehydrogenase: H2866_18875.

[Further reactions]
  Acetyl-CoA <=> Acetoacetyl-CoA. 2 Acetyl-CoA <=> CoA + Acetoacetyl-CoA (R00238, EC 2.3.1.9). Catalysed by acetyl-CoA C-acetyltransferase: H2866_22100.
  Succinate <=> Fumarate. Quinone + Succinate <=> Hydroquinone + Fumarate (R02164, EC 1.3.5.1). Catalysed by succinate dehydrogenase flavoprotein subunit: sdhA (H2866_13525); succinate dehydrogenase iron-sulfur subunit: H2866_13530; succinate dehydrogenase cytochrome b subunit: sdhC (H2866_13515); succinate dehydrogenase membrane anchor subunit: sdhD (H2866_13520).
  (R)-Malate <=> Pyruvate. (R)-Malate + NAD+ <=> Pyruvate + CO2 + NADH + H+ (R00215, EC 1.1.1.83). Catalysed by tartrate dehydrogenase/decarboxylase / D-malate dehydrogenase: H2866_05090.
  Pyruvate => Acetyl-CoA. Acetyl-CoA + Formate <=> CoA + Pyruvate (R00212, EC 2.3.1.54). Catalysed by formate C-acetyltransferase: pflB (H2866_14550).
  Pyruvate => (S)-2-Acetolactate. (S)-2-Acetolactate + CO2 <=> 2 Pyruvate (R00226, EC 2.2.1.6). Catalysed by acetolactate synthase I/II/III large subunit: alsS (H2866_00145), H2866_08830, ilvI (H2866_11100); acetolactate synthase I/III small subunit: ilvN (H2866_11105); acetolactate synthase II small subunit: ilvM (H2866_08835).
  (S)-2-Acetolactate => (R)-Acetoin. (S)-2-Acetolactate <=> (R)-Acetoin + CO2 (R02948, EC 4.1.1.5). Catalysed by acetolactate decarboxylase: budA (H2866_00140).
  (R)-Acetoin <=> (R,R)-Butane-2,3-diol. (R,R)-Butane-2,3-diol + NAD+ <=> (R)-Acetoin + NADH + H+ (R02946, EC 1.1.1.4). Catalysed by meso-butanediol dehydrogenase / (S,S)-butanediol dehydrogenase / diacetyl reductase: H2866_00100, H2866_21030.
  Diacetyl => (R)-Acetoin. (R)-Acetoin + NAD+ <=> Diacetyl + NADH + H+ (R02855, EC 1.1.1.303). Catalysed by meso-butanediol dehydrogenase / (S,S)-butanediol dehydrogenase / diacetyl reductase: H2866_00100, H2866_21030.
  Diacetyl => (S)-Acetoin. Diacetyl + NADH + H+ <=> (S)-Acetoin + NAD+ (R09078, EC 1.1.1.304). Catalysed by meso-butanediol dehydrogenase / (S,S)-butanediol dehydrogenase / diacetyl reductase: H2866_00100, H2866_21030; meso-butanediol dehydrogenase / (S,S)-butanediol dehydrogenase / diacetyl reductase: H2866_09230.
  (S)-Acetoin <=> (S,S)-Butane-2,3-diol. (S,S)-Butane-2,3-diol + NAD+ <=> (S)-Acetoin + NADH + H+ (R03707, EC 1.1.1.76). Catalysed by meso-butanediol dehydrogenase / (S,S)-butanediol dehydrogenase / diacetyl reductase: H2866_00100, H2866_21030; meso-butanediol dehydrogenase / (S,S)-butanediol dehydrogenase / diacetyl reductase: H2866_09230.
  Butanal => Butanoyl-CoA. Butanal + CoA + NAD+ <=> Butanoyl-CoA + NADH + H+ (R01172, EC 1.2.1.10). Catalysed by acetaldehyde dehydrogenase / alcohol dehydrogenase: adhE (H2866_16320).
  Crotonoyl-CoA => Butanoyl-CoA. Butanoyl-CoA + NAD+ <=> Crotonoyl-CoA + NADH + H+ (R01171, EC 1.3.1.44). Catalysed by enoyl-[acyl-carrier protein] reductase / trans-2-enoyl-CoA reductase (NAD+): H2866_16200.
  Crotonoyl-CoA <=> (S)-3-Hydroxybutanoyl-CoA. (S)-3-Hydroxybutanoyl-CoA <=> Crotonoyl-CoA + H2O (R03026, EC 4.2.1.17). Catalysed by 3-hydroxyacyl-CoA dehydrogenase / enoyl-CoA hydratase / 3-hydroxybutyryl-CoA epimerase: fadJ (H2866_01770); 3-hydroxyacyl-CoA dehydrogenase / enoyl-CoA hydratase / 3-hydroxybutyryl-CoA epimerase / enoyl-CoA isomerase: fadB (H2866_09320).
  (S)-3-Hydroxybutanoyl-CoA <=> Acetoacetyl-CoA. (S)-3-Hydroxybutanoyl-CoA + NAD+ <=> Acetoacetyl-CoA + NADH + H+ (R01975, EC 1.1.1.35). Catalysed by 3-hydroxyacyl-CoA dehydrogenase / enoyl-CoA hydratase / 3-hydroxybutyryl-CoA epimerase: fadJ; 3-hydroxyacyl-CoA dehydrogenase / enoyl-CoA hydratase / 3-hydroxybutyryl-CoA epimerase / enoyl-CoA isomerase: fadB.
  (S)-3-Hydroxybutanoyl-CoA <=> (R)-3-Hydroxybutanoyl-CoA (R03276, EC 5.1.2.3). Catalysed by 3-hydroxyacyl-CoA dehydrogenase / enoyl-CoA hydratase / 3-hydroxybutyryl-CoA epimerase: fadJ; 3-hydroxyacyl-CoA dehydrogenase / enoyl-CoA hydratase / 3-hydroxybutyryl-CoA epimerase / enoyl-CoA isomerase: fadB.
  meso-2,3-Butanediol <=> (R)-Acetoin. meso-2,3-Butanediol + NAD+ <=> (R)-Acetoin + NADH + H+ (R10505, EC 1.1.1.-). Catalysed by meso-butanediol dehydrogenase / (S,S)-butanediol dehydrogenase / diacetyl reductase: H2866_00100, H2866_21030; meso-butanediol dehydrogenase / (S,S)-butanediol dehydrogenase / diacetyl reductase: H2866_09230.
